Isoleucine, leucine, valine biosynthesis in Methanolacinia petrolearia DSM 11571

Genome GCF_000147875.1 (Euryarchaeota); 9 of 11 orthologous groups present.

- IlvB, Acetolactate synthase large subunit (COG0028; EC 2.2.1.6): MPET_RS02090 (WP_013328364.1, 564 aa), MPET_RS06955 (WP_013329307.1, 604 aa)
  2 pyruvate + H(+) = (2S)-2-acetolactate + CO2
- IlvH, Acetolactate synthase small subunit (COG0440; EC 2.2.1.6): MPET_RS02095 (WP_013328365.1, 167 aa)
  2 pyruvate + H(+) = (2S)-2-acetolactate + CO2
- IlvC, Ketol-acid reductoisomerase (COG0059; EC 1.1.1.86): MPET_RS02080 (WP_013328362.1, 329 aa)
  (1) (2R)-2,3-dihydroxy-3-methylbutanoate + NADP(+) = (2S)-2-acetolactate + NADPH + H(+). (2) (2R,3R)-2,3-dihydroxy-3-methylpentanoate + NADP(+) = (S)-2-ethyl-2-hydroxy-3-oxobutanoate + NADPH + H(+)
- IlvD, Dihydroxyacid dehydratase (COG0129; EC 4.2.1.9): MPET_RS02140 (WP_013328374.1, 547 aa)
  (2R)-2,3-dihydroxy-3-methylbutanoate = 3-methyl-2-oxobutanoate + H2O
- LeuA, Isopropylmalate synthase (COG0119; EC 2.3.3.13): MPET_RS02085 (WP_048130514.1, 504 aa), MPET_RS05510 (WP_013329021.1, 511 aa), MPET_RS12560 (WP_013330405.1, 374 aa)
  3-methyl-2-oxobutanoate + acetyl-CoA + H2O = (2S)-2-isopropylmalate + CoA + H(+)
- LeuC, 3-isopropylmalate dehydratase large subunit (COG0065; EC 4.2.1.33): MPET_RS05505 (WP_013329020.1, 421 aa), MPET_RS12565 (WP_013330406.1, 403 aa)
  (2R,3S)-3-isopropylmalate = (2S)-2-isopropylmalate
- LeuD, 3-isopropylmalate dehydratase small subunit (COG0066; EC 4.2.1.33): MPET_RS05500 (WP_013329019.1, 168 aa), MPET_RS12570 (WP_318238895.1, 163 aa)
  (2R,3S)-3-isopropylmalate = (2S)-2-isopropylmalate
- IlvE, Branched-chain amino acid aminotransferase (COG0115; EC 2.6.1.42): MPET_RS05150 (WP_013328949.1, 289 aa)
  L-leucine + 2-oxoglutarate = 4-methyl-2-oxopentanoate + L-glutamate
- AspB, Alanine aminotransferase (COG0436; EC 2.6.1.2): MPET_RS00015 (WP_013327963.1, 385 aa), MPET_RS01600 (WP_013328271.1, 381 aa), MPET_RS02700 (WP_013328485.1, 371 aa), MPET_RS03550 (WP_013328655.1, 382 aa), MPET_RS06735 (WP_013329265.1, 371 aa)
  L-alanine + 2-oxoglutarate = pyruvate + L-glutamate
Not found in this genome: IlvA (COG1171), TyrB (COG1448)
